Retinol metabolism in Prunella himalayana

Class: Cofactor metabolism. Proteins placed by automatic annotation (unreviewed entries).

Member: NADP-retinol dehydrogenase (EC 1.1.1.300). Genes: Rdh10 (PRUHIM_R01151, A0A7K5QLN7)
  all-trans-retinol + NADP(+) = all-trans-retinal + NADPH + H(+) [RHEA:25033]
